L-phenylalanine biosynthesis in Massilia oculi

Class: Amino-acid biosynthesis. Proteins placed by automatic annotation (unreviewed entries).

Sub-pathway: phenylpyruvate from prephenate
Step 1 of 1: prephenate dehydratase (EC 4.2.1.51); chorismate mutase (EC 5.4.99.5). Genes: DIR46_06170 (A0A2S2DG42)
  prephenate + H(+) = 3-phenylpyruvate + CO2 + H2O [RHEA:21648]
  chorismate = prephenate [RHEA:13897]
